Myo-inositol biosynthesis in Smithornis capensis

Class: Polyol metabolism. Proteins placed by automatic annotation (unreviewed entries).

Sub-pathway: myo-inositol from D-glucose 6-phosphate
Step 1 of 2: inositol-3-phosphate synthase (EC 5.5.1.4). Genes: Isyna1a (SMICAP_R14711, A0A7K8R112)
  D-glucose 6-phosphate = 1D-myo-inositol 3-phosphate [RHEA:10716]
Step 2 of 2: inositol-phosphate phosphatase (EC 3.1.3.25). Genes: Impa2 (SMICAP_R03488, A0A7K8QP31)
  a myo-inositol phosphate + H2O = myo-inositol + phosphate [RHEA:24056]

Not placed at a step:
Other members. Genes: Impa1 (SMICAP_R03674, A0A7K8QRT4)
